L-methionine biosynthesis via de novo pathway in Flavobacterium columnare ATCC 49512

Class: Amino-acid biosynthesis. Proteins placed by automatic annotation (unreviewed entries).

Sub-pathway: L-homoserine from L-aspartate
Step 1 of 3: aspartate kinase (EC 2.7.2.4). Genes: FCOL_04335 (G8X7I8)
  L-aspartate + ATP = 4-phospho-L-aspartate + ADP [RHEA:23776]
Step 1 of 3: aspartate kinase (EC 2.7.2.4); homoserine dehydrogenase (EC 1.1.1.3). Genes: FCOL_03970 (G8X6P9)
  L-aspartate + ATP = 4-phospho-L-aspartate + ADP [RHEA:23776]
  L-homoserine + NAD(+) = L-aspartate 4-semialdehyde + NADH + H(+) [RHEA:15757]
  L-homoserine + NADP(+) = L-aspartate 4-semialdehyde + NADPH + H(+) [RHEA:15761]
Step 2 of 3: aspartate-semialdehyde dehydrogenase (EC 1.2.1.11). Genes: asd (FCOL_01265, G8X951)
  L-aspartate 4-semialdehyde + phosphate + NADP(+) = 4-phospho-L-aspartate + NADPH + H(+) [RHEA:24284]

Sub-pathway: L-methionine from L-homocysteine (MetH route)
Step 1 of 1: methionine synthase (EC 2.1.1.13). Genes: FCOL_03960 (G8X6P7)
  (6S)-5-methyl-5,6,7,8-tetrahydrofolate + L-homocysteine = (6S)-5,6,7,8-tetrahydrofolate + L-methionine [RHEA:11172]
